Pathway: RNA polymerase - Pseudoxanthomonas mexicana
KEGG pathway pmex03020
Organism: Pseudoxanthomonas mexicana (Prokaryotes > Bacteria > other Gammaproteobacteria > Pseudoxanthomonas)
The steps and any description are KEGG's general ones. This genome's genes are matched to them by orthology.
Class: Genetic Information Processing > Transcription

[Genes]
- rpoB (H4W19_17925): DNA-directed RNA polymerase subunit beta [K03043; EC 2.7.7.6]
- rpoC (H4W19_17930): DNA-directed RNA polymerase subunit beta' [K03046; EC 2.7.7.6]
- rpoA (H4W19_18080): DNA-directed RNA polymerase subunit alpha [K03040; EC 2.7.7.6]
- rpoZ (H4W19_10155): DNA-directed RNA polymerase subunit omega [K03060; EC 2.7.7.6]
